Pathway: Riboflavin metabolism - Pantoea sp. At-9b
KEGG pathway pao00740
Organism: Pantoea sp. At-9b (Prokaryotes > Bacteria > Enterobacteria > Pantoea)
Genes are placed on KEGG's reference pathway by orthology. The organism may not use every step.
Class: Metabolism > Metabolism of cofactors and vitamins

[Riboflavin biosynthesis, plants and bacteria, GTP => riboflavin/FMN/FAD (module M00125, complete in this genome)]
(1) GTP => 2,5-Diamino-6-(5-phospho-D-ribosylamino)pyrimidin-4(3H)-one. GTP + 4 H2O <=> Formate + 2,5-Diamino-6-(5-phospho-D-ribosylamino)pyrimidin-4(3H)-one + 2 Orthophosphate (R00425, EC 3.5.4.25). Catalysed by GTP cyclohydrolase II: Pat9b_2073.
(2) 2,5-Diamino-6-(5-phospho-D-ribosylamino)pyrimidin-4(3H)-one => 5-Amino-6-(5'-phosphoribosylamino)uracil. 2,5-Diamino-6-(5-phospho-D-ribosylamino)pyrimidin-4(3H)-one + H2O <=> 5-Amino-6-(5'-phosphoribosylamino)uracil + Ammonia (R03459, EC 3.5.4.26). Catalysed by diaminohydroxyphosphoribosylaminopyrimidine deaminase / 5-amino-6-(5-phosphoribosylamino)uracil reductase: Pat9b_0917.
(3) 5-Amino-6-(5'-phosphoribosylamino)uracil => 5-Amino-6-(5'-phospho-D-ribitylamino)uracil. 5-Amino-6-(5'-phospho-D-ribitylamino)uracil + NADP+ <=> 5-Amino-6-(5'-phosphoribosylamino)uracil + NADPH + H+ (R03458, EC 1.1.1.193). Catalysed by diaminohydroxyphosphoribosylaminopyrimidine deaminase / 5-amino-6-(5-phosphoribosylamino)uracil reductase: Pat9b_0917.
(4) 5-Amino-6-(5'-phospho-D-ribitylamino)uracil => 5-Amino-6-(1-D-ribitylamino)uracil. 5-Amino-6-(5'-phospho-D-ribitylamino)uracil + H2O <=> 5-Amino-6-(1-D-ribitylamino)uracil + Orthophosphate (R07280, EC 3.1.3.104). Catalysed by FMN hydrolase / 5-amino-6-(5-phospho-D-ribitylamino)uracil phosphatase: Pat9b_1043; FMN hydrolase / 5-amino-6-(5-phospho-D-ribitylamino)uracil phosphatase: Pat9b_0162.
(5) New starting compound: D-Ribulose 5-phosphate => L-3,4-Dihydroxybutan-2-one 4-phosphate. D-Ribulose 5-phosphate <=> L-3,4-Dihydroxybutan-2-one 4-phosphate + Formate (R07281, EC 4.1.99.12). Catalysed by 3,4-dihydroxy 2-butanone 4-phosphate synthase: Pat9b_3388.
(6) 5-Amino-6-(1-D-ribitylamino)uracil + L-3,4-Dihydroxybutan-2-one 4-phosphate => 6,7-Dimethyl-8-(D-ribityl)lumazine. 5-Amino-6-(1-D-ribitylamino)uracil + L-3,4-Dihydroxybutan-2-one 4-phosphate <=> 6,7-Dimethyl-8-(D-ribityl)lumazine + 2 H2O + Orthophosphate (R04457, EC 2.5.1.78). Catalysed by 6,7-dimethyl-8-ribityllumazine synthase: Pat9b_0918, Pat9b_4282.
(7) 6,7-Dimethyl-8-(D-ribityl)lumazine => Riboflavin. 2 6,7-Dimethyl-8-(D-ribityl)lumazine <=> Riboflavin + 5-Amino-6-(1-D-ribitylamino)uracil (R00066, EC 2.5.1.9). Catalysed by riboflavin synthase: Pat9b_1676.
(8) Riboflavin => FMN. ATP + Riboflavin <=> ADP + FMN (R00549, EC 2.7.1.26). Catalysed by riboflavin kinase / FMN adenylyltransferase: Pat9b_0621.
(9) FMN => FAD. ATP + FMN <=> Diphosphate + FAD (R00161, EC 2.7.7.2). Catalysed by riboflavin kinase / FMN adenylyltransferase: Pat9b_0621.

[Further reactions]
FMN => Riboflavin. FMN + H2O <=> Riboflavin + Orthophosphate (R00548, EC 3.1.3.102, 3.1.3.2). Catalysed by 4-phytase / acid phosphatase: Pat9b_0907; FMN hydrolase / 5-amino-6-(5-phospho-D-ribitylamino)uracil phosphatase: Pat9b_1043; FMN hydrolase / 5-amino-6-(5-phospho-D-ribitylamino)uracil phosphatase: Pat9b_0162.
Riboflavin => Reduced riboflavin. Reduced riboflavin + NADP+ <=> Riboflavin + NADPH + H+ (R05707, EC 1.5.1.41). Catalysed by NAD(P)H-flavin reductase: Pat9b_0192.
FMN => Reduced FMN. Reduced FMN + NAD+ <=> FMN + NADH + H+ (R05705, EC 1.5.1.41). Catalysed by NAD(P)H-flavin reductase: Pat9b_0192.
Dimethylallyl phosphate + Reduced FMN => Prenylated FMNH2. Dimethylallyl phosphate + Reduced FMN <=> Prenylated FMNH2 + Orthophosphate (R11225, EC 2.5.1.129). Catalysed by flavin prenyltransferase: Pat9b_2426, Pat9b_2754, Pat9b_3258, Pat9b_5259.
FMN => Reduced FMN. Reduced FMN + NADP+ <=> FMN + NADPH + H+ (R05706, EC 1.5.1.38). Catalysed by FMN reductase: Pat9b_1355.
Riboflavin => Reduced riboflavin. Reduced riboflavin + NAD+ <=> Riboflavin + NADH + H+ (R09750, EC 1.5.1.41). Catalysed by NAD(P)H-flavin reductase: Pat9b_0192.
Dimethylallyl diphosphate => Dimethylallyl phosphate. Dimethylallyl diphosphate + H2O <=> Dimethylallyl phosphate + Orthophosphate (R12896, EC 3.6.1.-). Catalysed by ADP-ribose diphosphatase: Pat9b_3383; phosphatase NudJ: Pat9b_1521.
Prenol => Dimethylallyl phosphate. Prenol + ATP <=> Dimethylallyl phosphate + ADP (R12897, EC 2.7.1.-). Catalysed by hydroxyethylthiazole kinase: Pat9b_2620.

[Modules complete in this genome]
Riboflavin biosynthesis, plants and bacteria, GTP => riboflavin/FMN/FAD (M00125)
